One subsystem of AGORA2 Enterococcus gallinarum ERR2221218, a genome-scale metabolic model of Enterococcus gallinarum ERR2221218, version 2.01: 11 reactions and 16 genes.

reaction | equation | compartment | EC | gene rule | PMID
arabinose-5-phosphate isomerase | D-ribulose 5-phosphate(2-) ⇌ D-Arabinose 5-phosphate | cytosol | 5.3.1.13 | ERR2221218.contigs.RAST.CDS.402 | -
L-arabinitol:NADP oxidoreductase | L-arabinitol + Nicotinamide adenine dinucleotide phosphate ⇌ L-arabinose + proton + Nicotinamide adenine dinucleotide phosphate - reduced | cytosol | 1.1.1.21 | ERR2221218.contigs.RAST.CDS.2896 or ERR2221218.contigs.RAST.CDS.264 or ERR2221218.contigs.RAST.CDS.1059 or ERR2221218.contigs.RAST.CDS.2238 | -
L-arabinose isomerase | L-arabinose ⇌ L-Ribulose | cytosol | 5.3.1.4 | ERR2221218.contigs.RAST.CDS.1933 | -
glucuronate isomerase (D-glucuronate) | D-glucuronate ⇌ D-Fructuronate | cytosol | 5.3.1.12 | ERR2221218.contigs.RAST.CDS.1100 or ERR2221218.contigs.RAST.CDS.2147 | -
Mannonate oxidoreductase | D-Mannonate + Nicotinamide adenine dinucleotide ⇌ D-Fructuronate + proton + Nicotinamide adenine dinucleotide - reduced | cytosol | 1.1.1.57 | ERR2221218.contigs.RAST.CDS.1099 | -
glucuronate isomerase (D-galacturonate) | D-Galacturonate ⇌ D-Tagaturonate | cytosol | 5.3.1.12 | ERR2221218.contigs.RAST.CDS.2147 or ERR2221218.contigs.RAST.CDS.1100 | -
tagaturonate reductase | D-Altronate + Nicotinamide adenine dinucleotide ⇌ proton + Nicotinamide adenine dinucleotide - reduced + D-Tagaturonate | cytosol | 1.1.1.58 | ERR2221218.contigs.RAST.CDS.2149 | -
D-mannonate hydrolyase | D-Mannonate → 2-Dehydro-3-deoxy-D-gluconate + Water | cytosol | 4.2.1.8 | ERR2221218.contigs.RAST.CDS.1196 or ERR2221218.contigs.RAST.CDS.1098 | -
2-dehydro-3-deoxygluconokinase | 2-Dehydro-3-deoxy-D-gluconate + ATP → 2-Dehydro-3-deoxy-D-gluconate 6-phosphate + ADP + proton | cytosol | 2.7.1.178, 2.7.1.45 | ERR2221218.contigs.RAST.CDS.2139 | -
L-ribulose-phosphate 4-epimerase | L-Ribulose 5-phosphate ⇌ D-xylulose 5-phosphate(2-) | cytosol | 5.1.3.4 | ERR2221218.contigs.RAST.CDS.1932 | -
xylose isomerase | aldehydo-D-xylose ⇌ D-xylulose | cytosol | 5.3.1.5 | ERR2221218.contigs.RAST.CDS.1937 or ERR2221218.contigs.RAST.CDS.1205 | -

Subsystem: Pentose and glucuronate interconversions